L-isoleucine biosynthesis in Mycobacterium rhizamassiliense

Class: Amino-acid biosynthesis. Proteins placed by automatic annotation (unreviewed entries).

Sub-pathway: 2-oxobutanoate from L-threonine
Step 1 of 1: threonine ammonia-lyase (EC 4.3.1.19). Genes: ilvA (MRAB57_4880, A0A2U3NZX3)
  L-threonine = 2-oxobutanoate + NH4(+) [RHEA:22108]

Sub-pathway: L-isoleucine from 2-oxobutanoate
Step 1 of 4: acetolactate synthase (EC 2.2.1.6). Genes: MRAB57_605 (A0A2U3NMS5), MRAB57_1144 (A0A2U3NPA4), MRAB57_1323 (A0A2U3NPS5), MRAB57_2139 (A0A2U3NSD7), MRAB57_4554 (A0A2U3NYY0), MRAB57_5525 (A0A2U3P1P1), MRAB57_5524 (A0A2U3P1V7)
  2 pyruvate + H(+) = (2S)-2-acetolactate + CO2 [RHEA:25249]
Step 2 of 4: ketol-acid reductoisomerase (NADP(+)) (EC 1.1.1.86); ketol-acid reductoisomerase [NAD(P)(+)] (EC 1.1.1.383). Genes: MRAB57_5523 (A0A2U3P1Q1)
  (2R)-2,3-dihydroxy-3-methylbutanoate + NADP(+) = (2S)-2-acetolactate + NADPH + H(+) [RHEA:22068]
Step 3 of 4: dihydroxy-acid dehydratase (EC 4.2.1.9). Genes: ilvD (MRAB57_1194, A0A2U3NPF3)
  (2R,3R)-2,3-dihydroxy-3-methylpentanoate = (S)-3-methyl-2-oxopentanoate + H2O [RHEA:27694]
  (2R)-2,3-dihydroxy-3-methylbutanoate = 3-methyl-2-oxobutanoate + H2O [RHEA:24809]
Step 4 of 4: branched-chain-amino-acid transaminase (EC 2.6.1.42). Genes: MRAB57_4095 (A0A2U3NXR6)
  L-isoleucine + 2-oxoglutarate = (S)-3-methyl-2-oxopentanoate + L-glutamate [RHEA:24801]
  L-leucine + 2-oxoglutarate = 4-methyl-2-oxopentanoate + L-glutamate [RHEA:18321]
  L-valine + 2-oxoglutarate = 3-methyl-2-oxobutanoate + L-glutamate [RHEA:24813]
